Pathway: Phosphotransferase system (PTS) - Haemophilus sp. oral taxon 036
KEGG pathway hay02060
Organism: Haemophilus sp. oral taxon 036 (Prokaryotes > Bacteria > other Gammaproteobacteria > Haemophilus)
Genes are placed on KEGG's reference pathway by orthology. The organism may not use every step.
Class: Environmental Information Processing > Membrane transport

Interactions and regulation (reference wiring, genes placed by orthology)
Key: -> activation, -| inhibition, => induced expression, =| repressed expression, --- binding, -+- dissociation, ..> indirect effect, -/- lost interaction, ... state change.
C3V42_07685 [ptsI] -> C3V42_07680 [ptsH] (phosphorylation)
C3V42_07680 [ptsH] -> C3V42_07690 [crr]; C3V42_06645 [nagE]; C3V42_01895 [scrA] (phosphorylation)
C3V42_07690 [crr] is linked to D-Glucose 6-phosphate (relation type not given)
C3V42_06645 [nagE] is linked to N-Acetyl-D-glucosamine 6-phosphate (relation type not given)
C3V42_07690 [crr] is linked to Maltose 6'-phosphate/D-Glucose 6-phosphate (relation type not given)
C3V42_01895 [scrA] is linked to Sucrose 6-phosphate (relation type not given)
C3V42_07690 [crr] is linked to Arbutin 6-phosphate/Salicin 6-phosphate/6-Phospho-beta-D-glucosyl-(1,4)-D-glucose (relation type not given)
C3V42_07690 [crr] is linked to N-Acetylmuramic acid 6-phosphate (relation type not given)
C3V42_07690 [crr] is linked to alpha,alpha'-Trehalose 6-phosphate (relation type not given)
C3V42_07685 [ptsI] -> C3V42_02925 [fruB]/C3V42_07680 [ptsH] (phosphorylation)
C3V42_02925 [fruB]/C3V42_07680 [ptsH] -> C3V42_02935 [fruA] (phosphorylation)
D-Glucose is linked to C3V42_07690 [crr] (relation type not given)
C3V42_02930 [fruK] is linked to beta-D-Fructose 1,6-bisphosphate (relation type not given)
N-Acetyl-D-glucosamine is linked to C3V42_06645 [nagE] (relation type not given)
Maltose/D-Glucose is linked to C3V42_07690 [crr] (relation type not given)
Sucrose is linked to C3V42_01895 [scrA] (relation type not given)
Arbutin/Salicin/Cellobiose is linked to C3V42_07690 [crr] (relation type not given)
Nitrogen is linked to ptsN (relation type not given)
alpha,alpha-Trehalose is linked to C3V42_07690 [crr] (relation type not given)
N-Acetylmuramate is linked to C3V42_07690 [crr] (relation type not given)

Genes
C3V42_07685: phosphoenolpyruvate--protein phosphotransferase [K08483; EC 2.7.3.9]
C3V42_07680: HPr family phosphocarrier protein [K02784]
C3V42_07690: PTS glucose transporter subunit IIA [K02777; EC 2.7.1.-]
C3V42_06645: PTS glucose transporter subunit IIBC [K02804; EC 2.7.1.193]
C3V42_01895: PTS maltose transporter subunit IIBC [K02810; EC 2.7.1.211]
C3V42_02925: bifunctional PTS fructose transporter subunit IIA/HPr protein [K11183; EC 2.7.1.202]
C3V42_02935: PTS fructose transporter subunit EIIBC [K02770; EC 2.7.1.202]
C3V42_02930: 1-phosphofructokinase [K00882; EC 2.7.1.56]
ptsN (C3V42_01385): PTS IIA-like nitrogen-regulatory protein PtsN [K02806; EC 2.7.1.-]
